MapMan bin: Cell cycle organisation > mitosis and meiosis > meiotic recombination > meiotic crossover > class I interference-sensitive crossover pathway > accessory protein (BVF1)
Species: Capsicum annuum
Database: MapMan bin assignment (PLAZA 5.0)
Identifier: 13.3.5.5.1.9
Parent bin: Cell cycle organisation > mitosis and meiosis > meiotic recombination > meiotic crossover > class I interference-sensitive crossover pathway

Genes assigned to this bin (1):
- CAN.G242.7
